# Vancomycin resistance - Rickettsia conorii
KEGG pathway rco01502
Organism: Rickettsia conorii (Prokaryotes > Bacteria > Alphaproteobacteria > Rickettsia)
Derived from the reference map by orthology, which does not show that the pathway is active here.
Class: Human Diseases > Drug resistance: antimicrobial

Vancomycin (VCM) is a glycopeptide antibiotic agent that inhibits the synthesis of peptidolgycan in the production of bacterial cell walls. It is active in most Gram-positive bacteria and acts by binding to the D-Ala-D-Ala C-terminus of pentapeptide, thus blocking the addition of subunits to the peptidoglycan backbone. The resistance to VCM was first described among enterococci in the late 1980s in Europe. Subsequently, vancomycin-resistant enteococci (VRE) have been observed in many countries. The genes encoding resistance are carried on plasmids that can tranfer themselves from cell to cell and on tranponsons that can jump from plamids to the chromosome. Up to now, at least six resistance operon types are characterized, namely VanA, VanB, VanC, VanD, VanE and VanG. The VanA and VanB operons are detected on plasmids or in the chromosome, whereas the rest are found in the chromosome. In addition, Streptomyces, which is non-pathogenic, non-glycopeptide-producing actinomycete, also shows high-level resistance to VCM. In Streptomyces, novel genes (vanK and vanJ) are characterized with no counterparts found in the resistance clusters of pathogenic bacteria. The expression of vancomycin resistance pathway is induced by the VanS-VanR two component system, and D-Ala-D-Lac or D-Ala-D-Ser dipsipeptides are formed in place of D-Ala-D-Ala dipeptide. Thus, VCM cannot bind to pentadepsipeptide[D-Lac] or pentadepsipeptide[D-Ser]. The D-Ala-D-Lac variation shows high levels of resistance to VCM, especially in VanA type, wheras the D-Ala-D-Ser variation shows low levels of resistance. The modified pepidoglycan can interact with cross-linking enzymes (PBPs), thus cell wall is successfully formed.

Genes
- ddlB (RC0333): D-alanine--D-alanine ligase [K01921; EC 6.3.2.4]
- alr (RC0128): alanine racemase [K01775; EC 5.1.1.1]
- murF (RC0911): UDP-N-acetylmuramoylalanyl-D-glutamyl-2,6-diaminopimelate--D-alanyl-D-alanyl ligase [K01929; EC 6.3.2.10]
- mraY1 (RC0910): phospho-N-acetylmuramoyl-pentapeptide-transferase [K01000; EC 2.7.8.13]
- murG (RC0562): UDP-N-acetylglucosamine--N-acetylmuramyl-(pentapeptide) pyrophosphoryl-undecaprenol N-acetylglucosamine transferase [K02563; EC 2.4.1.227]
